One subsystem of EMBL GEMs Pontibacter chinhatensis LP51, a genome-scale metabolic model of Pontibacter chinhatensis LP51: 4 reactions and 5 genes.
The model file names no subsystems; reactions are grouped by the subsystem or pathway that their identifiers have in BiGG, VMH, KEGG or MetaCyc, so a group may be only a fragment of its pathway.

reaction | equation | compartment | EC | gene rule | PMID
Glutamine synthetase | ATP + L-Glutamate + Ammonium → ADP + L-Glutamine + H+ + Phosphate | cytosol | 6.3.1.2 | WP_092097958.1 | -
Glutamate synthase (NADPH) | 2-Oxoglutarate + L-Glutamine + H+ + NADPH → 2 L-Glutamate + NADP+ | cytosol | 1.4.1.13 | WP_092103716.1 and WP_092103718.1 | -
Glutamate dehydrogenase  NAD | L-Glutamate + H2O + NAD+ → 2-Oxoglutarate + H+ + NADH + Ammonium | cytosol | 1.4.1.4 | WP_092101453.1 | -
Glutamate dehydrogenase (NADP) | L-Glutamate + H2O + NADP+ ⇌ 2-Oxoglutarate + H+ + NADPH + Ammonium | cytosol | 1.4.1.4 | WP_092100654.1 or WP_092101453.1 | -

Genes: WP_092097958.1, WP_092101453.1, WP_092100654.1, WP_092103716.1, WP_092103718.1

Subsystem: Glutamate metabolism